Organism: Verticillium alfalfae VaMs.102. Proteins placed by automatic annotation (unreviewed entries).

Member: glycogen(starch) synthase (EC 2.4.1.11). Genes: VDBG_04164 (C9SG41)
  [(1->4)-alpha-D-glucosyl](n) + UDP-alpha-D-glucose = [(1->4)-alpha-D-glucosyl](n+1) + UDP + H(+) [RHEA:18549]
Other members. Genes: VDBG_03406 (C9SE50), VDBG_03554 (C9SGA5)

Pathway: glycogen biosynthesis (glycan biosynthesis) in Verticillium alfalfae VaMs.102.
